Organism: Colwellia demingiae. Proteins placed by automatic annotation (unreviewed entries).

Sub-pathway: thiamine phosphate from 4-amino-2-methyl-5-diphosphomethylpyrimidine and 4-methyl-5-(2-phosphoethyl)-thiazole
Step 1 of 1: thiamine phosphate synthase (EC 2.5.1.3). Genes: thiE (ESZ36_15780, A0A5C6QB94)
  2-[(2R,5Z)-2-carboxy-4-methylthiazol-5(2H)-ylidene]ethyl phosphate + 4-amino-2-methyl-5-(diphosphooxymethyl)pyrimidine + 2 H(+) = thiamine phosphate + CO2 + diphosphate [RHEA:47844]
  2-(2-carboxy-4-methylthiazol-5-yl)ethyl phosphate + 4-amino-2-methyl-5-(diphosphooxymethyl)pyrimidine + 2 H(+) = thiamine phosphate + CO2 + diphosphate [RHEA:47848]
  4-methyl-5-(2-phosphooxyethyl)-thiazole + 4-amino-2-methyl-5-(diphosphooxymethyl)pyrimidine + H(+) = thiamine phosphate + diphosphate [RHEA:22328]

Sub-pathway: thiamine diphosphate from thiamine phosphate
Step 1 of 1: thiamine-phosphate kinase (EC 2.7.4.16). Genes: thiL (ESZ36_05950, A0A5C6QKM1)
  thiamine phosphate + ATP = thiamine diphosphate + ADP [RHEA:15913]

Not placed at a step:
Member: tRNA uracil 4-sulfurtransferase (EC 2.8.1.4). Genes: thiI (ESZ36_07920, A0A5C6QM65)
  [ThiI sulfur-carrier protein]-S-sulfanyl-L-cysteine + a uridine in tRNA + 2 reduced [2Fe-2S]-[ferredoxin] + ATP + H(+) = [ThiI sulfur-carrier protein]-L-cysteine + a 4-thiouridine in tRNA + 2 oxidized [2Fe-2S]-[ferredoxin] + AMP + diphosphate [RHEA:24176]
  [ThiS sulfur-carrier protein]-C-terminal Gly-Gly-AMP + S-sulfanyl-L-cysteinyl-[cysteine desulfurase] + AH2 = [ThiS sulfur-carrier protein]-C-terminal-Gly-aminoethanethioate + L-cysteinyl-[cysteine desulfurase] + A + AMP + 2 H(+) [RHEA:43340]
Member: phosphomethylpyrimidine synthase (EC 4.1.99.17). Genes: thiC (ESZ36_15760, A0A5C6QCI6)
  5-amino-1-(5-phospho-beta-D-ribosyl)imidazole + S-adenosyl-L-methionine = 4-amino-2-methyl-5-(phosphooxymethyl)pyrimidine + CO + 5'-deoxyadenosine + formate + L-methionine + 3 H(+) [RHEA:24840]
Member: thiazole synthase (EC 2.8.1.10). Genes: thiG (ESZ36_15775, A0A5C6QB82)
  [ThiS sulfur-carrier protein]-C-terminal-Gly-aminoethanethioate + 2-iminoacetate + 1-deoxy-D-xylulose 5-phosphate = [ThiS sulfur-carrier protein]-C-terminal Gly-Gly + 2-[(2R,5Z)-2-carboxy-4-methylthiazol-5(2H)-ylidene]ethyl phosphate + 2 H2O + H(+) [RHEA:26297]

Pathway: thiamine diphosphate biosynthesis (cofactor biosynthesis) in Colwellia demingiae.
